Pbr020726.1 targets
Pyrus bretschneideri, PlantRegMap

Method: promoter scan with the factor's binding motif, no further support

Genes with the motif in their promoter (246):
Pbr000039.1, Pbr000560.1, Pbr000712.1, Pbr000837.1, Pbr000988.3, Pbr001072.1, Pbr001286.1, Pbr001545.1, Pbr001930.1, Pbr001989.1, Pbr002029.1, Pbr002046.1, Pbr002395.1, Pbr002810.1, Pbr002919.1, Pbr002998.2, Pbr003024.1, Pbr003172.1, Pbr003317.1, Pbr003341.1, Pbr003429.1, Pbr003697.1, Pbr003759.1, Pbr003929.1, Pbr004201.3,
Pbr004237.1, Pbr004277.1, Pbr004467.1, Pbr004622.1, Pbr004732.1, Pbr004945.1, Pbr004980.1, Pbr004988.1, Pbr005390.1, Pbr005479.1, Pbr005818.1, Pbr005841.1, Pbr005984.1, Pbr006113.1, Pbr006216.1, Pbr006397.1, Pbr006471.1, Pbr006670.1, Pbr006726.1, Pbr006841.1, Pbr007012.1, Pbr007063.1, Pbr007213.1, Pbr007540.2, Pbr007559.1,
Pbr007839.1, Pbr008549.1, Pbr008672.1, Pbr008729.1, Pbr008828.1, Pbr008943.1, Pbr009257.1, Pbr009459.1, Pbr009492.1, Pbr009543.1, Pbr009637.1, Pbr009937.1, Pbr010237.1, Pbr010313.1, Pbr010350.1, Pbr010647.1, Pbr010870.1, Pbr010920.2, Pbr011039.1, Pbr011056.1, Pbr011308.1, Pbr011312.1, Pbr011524.1, Pbr011668.1, Pbr011853.1,
Pbr012203.1, Pbr012460.1, Pbr012489.1, Pbr012602.1, Pbr012669.1, Pbr012822.1, Pbr012823.1, Pbr013032.1, Pbr013221.1, Pbr013296.1, Pbr013413.1, Pbr013445.1, Pbr013523.1, Pbr013713.1, Pbr013744.2, Pbr013953.1, Pbr013962.1, Pbr014353.1, Pbr014371.1, Pbr014474.1, Pbr014714.1, Pbr014984.3, Pbr014995.1, Pbr015120.1, Pbr015297.1,
Pbr015536.1, Pbr015740.1, Pbr015827.1, Pbr016052.2, Pbr016414.1, Pbr016430.1, Pbr016493.1, Pbr016660.2, Pbr016827.1, Pbr016999.1, Pbr017169.1, Pbr017330.1, Pbr017356.1, Pbr017901.1, Pbr018188.1, Pbr018352.1, Pbr018533.1, Pbr018625.1, Pbr019120.1, Pbr019260.1, Pbr019283.1, Pbr019333.1, Pbr019348.1, Pbr020044.1, Pbr020359.1,
Pbr020534.1, Pbr020848.1, Pbr021136.1, Pbr021303.2, Pbr021691.1, Pbr022000.1, Pbr022042.1, Pbr022380.1, Pbr022720.1, Pbr022833.1, Pbr022886.1, Pbr022914.1, Pbr022968.1, Pbr023255.1, Pbr023296.1, Pbr023452.1, Pbr024784.1, Pbr025851.1, Pbr025954.1, Pbr026078.1, Pbr026112.1, Pbr026230.2, Pbr026261.1, Pbr026287.1, Pbr026690.1,
Pbr026881.1, Pbr026883.1, Pbr026885.1, Pbr026983.1, Pbr027339.1, Pbr027503.1, Pbr027547.1, Pbr027555.2, Pbr027655.1, Pbr027745.1, Pbr027749.1, Pbr027769.1, Pbr027994.1, Pbr028469.1, Pbr028496.1, Pbr028795.1, Pbr028924.1, Pbr028934.1, Pbr029116.1, Pbr029262.1, Pbr029417.1, Pbr029714.1, Pbr029757.1, Pbr029858.1, Pbr030178.1,
Pbr030284.1, Pbr030356.1, Pbr030456.1, Pbr030786.1, Pbr030839.1, Pbr031118.1, Pbr031299.1, Pbr031946.1, Pbr032139.1, Pbr032734.1, Pbr032902.1, Pbr032909.1, Pbr032928.2, Pbr032983.1, Pbr033378.1, Pbr033680.1, Pbr033734.1, Pbr033795.1, Pbr033937.1, Pbr034027.1, Pbr034143.1, Pbr034294.1, Pbr034738.1, Pbr035113.1, Pbr036051.1,
Pbr036130.1, Pbr036144.1, Pbr036247.1, Pbr037125.1, Pbr037139.1, Pbr037359.2, Pbr037374.1, Pbr037427.1, Pbr037470.1, Pbr037771.1, Pbr037775.1, Pbr037806.2, Pbr037956.1, Pbr038023.1, Pbr038103.1, Pbr038232.1, Pbr039507.1, Pbr039576.1, Pbr039621.1, Pbr039700.1, Pbr039711.1, Pbr039864.1, Pbr039954.1, Pbr039972.1, Pbr040063.1,
Pbr040076.1, Pbr040449.1, Pbr040451.1, Pbr040804.1, Pbr041296.1, Pbr041743.1, Pbr041745.1, Pbr041819.1, Pbr042136.1, Pbr042190.1, Pbr042224.1, Pbr042282.1, Pbr042315.1, Pbr042387.1, Pbr042529.1, Pbr042644.1, Pbr042723.1, Pbr042743.1, Pbr042775.1, Pbr042907.1, Pbr042912.1
